Membrane Lipid Metabolism in Thalassolituus oleivorans MIL 1
Subsystem of EMBL GEMs Thalassolituus oleivorans MIL 1, a genome-scale metabolic model of Thalassolituus oleivorans MIL 1. It holds 51 reactions and 22 genes.
The model file names no subsystems; reactions are grouped by the subsystem or pathway that their identifiers have in BiGG, VMH, KEGG or MetaCyc, so a group may be only a fragment of its pathway.

1. Acyl-CoA dehydrogenase (butanoyl-CoA), EC 1.3.99.3
   Butanoyl-CoA + FAD ⇌ Crotonoyl-CoA + FADH2  (cytosol)
   Genes: WP_015485890.1 or WP_015487723.1 or WP_015487910.1 or WP_025265281.1

2. 3-hydroxyacyl-CoA dehydratase (3-hydroxybutanoyl-CoA), EC 4.2.1.55
   (S)-3-Hydroxybutanoyl-CoA ⇌ Crotonoyl-CoA + H2O  (cytosol)
   Genes: WP_015485705.1 or WP_015486050.1 or WP_015486129.1 or WP_015486322.1 or WP_015487539.1 or WP_015487885.1

3. Acyl-CoA dehydrogenase (hexanoyl-CoA), EC 1.3.99.3
   FAD + Hexanoyl-CoA (n-C6:0CoA) ⇌ FADH2 + Trans-Hex-2-enoyl-CoA  (cytosol)
   Genes: WP_015485890.1 or WP_015487723.1 or WP_015487910.1 or WP_025265281.1

4. 3-hydroxyacyl-CoA dehydratase (3-hydroxyhexanoyl-CoA), EC 4.2.1.74
   (S)-3-Hydroxyhexanoyl-CoA ⇌ H2O + Trans-Hex-2-enoyl-CoA  (cytosol)
   Genes: WP_015485705.1 or WP_015486050.1 or WP_015486129.1 or WP_015486322.1 or WP_015487539.1 or WP_015487885.1

5. Acyl-CoA dehydrogenase (octanoyl-CoA), EC 1.3.99.3
   FAD + Octanoyl-CoA (n-C8:0CoA) ⇌ FADH2 + Trans-Oct-2-enoyl-CoA  (cytosol)
   Genes: WP_015485890.1 or WP_015487723.1 or WP_015487910.1 or WP_025265281.1

6. 3-hydroxyacyl-CoA dehydratase (3-hydroxyoctanoyl-CoA), EC 4.2.1.74
   (S)-3-Hydroxyoctanoyl-CoA ⇌ H2O + Trans-Oct-2-enoyl-CoA  (cytosol)
   Genes: WP_015485705.1 or WP_015486050.1 or WP_015486129.1 or WP_015486322.1 or WP_015487539.1 or WP_015487885.1

7. Acyl-CoA dehydrogenase (dodecanoyl-CoA), EC 1.3.99.3
   Dodecanoyl-CoA (n-C12:0CoA) + FAD → Trans-Dodec-2-enoyl-CoA + FADH2  (cytosol)
   Genes: WP_015485890.1 or WP_015487723.1 or WP_015487910.1 or WP_025265281.1

8. 3-hydroxyacyl-CoA dehydratase (3-hydroxydodecanoyl-CoA), EC 4.2.1.74
   (S)-3-Hydroxydodecanoyl-CoA ⇌ Trans-Dodec-2-enoyl-CoA + H2O  (cytosol)
   Genes: WP_015485705.1 or WP_015486050.1 or WP_015486129.1 or WP_015486322.1 or WP_015487539.1 or WP_015487885.1

9. Acyl-CoA dehydrogenase (tetradecanoyl-CoA), EC 1.3.99.3
   FAD + Tetradecanoyl-CoA (n-C14:0CoA) ⇌ FADH2 + Trans-Tetradec-2-enoyl-CoA  (cytosol)
   Genes: WP_015485890.1 or WP_015487723.1 or WP_015487910.1 or WP_025265281.1

10. 3-cis-2-trans-enoyl-CoA isomerase, EC 5.3.3.8
   Tetradecenoyl-CoA (n-C14:1CoA) ⇌ Trans-Tetradec-2-enoyl-CoA  (cytosol)
   Genes: WP_015485705.1 or WP_015486050.1 or WP_015486129.1 or WP_015487539.1 or WP_015487625.1 or WP_015487885.1

11. 3-hydroxyacyl-CoA dehydratase (3-hydroxytetradecanoyl-CoA), EC 4.2.1.74
   (S)-3-Hydroxytetradecanoyl-CoA ⇌ H2O + Trans-Tetradec-2-enoyl-CoA  (cytosol)
   Genes: WP_015485705.1 or WP_015486050.1 or WP_015486129.1 or WP_015486322.1 or WP_015487539.1 or WP_015487885.1

12. Acyl-CoA dehydrogenase (octadecanoyl-CoA)
   FAD + Stearoyl-CoA (n-C18:0CoA) ⇌ FADH2 + Trans-Octadec-2-enoyl-CoA  (cytosol)
   Genes: WP_015485890.1 or WP_015487723.1 or WP_015487910.1 or WP_025265281.1

13. 3-cis-2-trans-enoyl-CoA isomerase, EC 5.3.3.8
   Octadecenoyl-CoA (n-C18:1CoA) ⇌ Trans-Octadec-2-enoyl-CoA  (cytosol)
   Genes: WP_015485705.1 or WP_015486050.1 or WP_015486129.1 or WP_015487539.1 or WP_015487625.1 or WP_015487885.1

14. 3-hydroxyacyl-CoA dehydratase (3-hydroxyoctadecanoyl-CoA), EC 4.2.1.134
   (S)-3-Hydroxyoctadecanoyl-CoA ⇌ H2O + Trans-Octadec-2-enoyl-CoA  (cytosol)
   Genes: WP_015485705.1 or WP_015486050.1 or WP_015486129.1 or WP_015487539.1 or WP_015487885.1

15. 3-cis-2-trans-enoyl-CoA isomerase, EC 5.3.3.8
   Hexadecenoyl-CoA (n-C16:1CoA) ⇌ Trans-Hexadec-2-enoyl-CoA  (cytosol)
   Genes: WP_015485705.1 or WP_015486050.1 or WP_015486129.1 or WP_015487539.1 or WP_015487625.1 or WP_015487885.1

16. Acyl-CoA dehydrogenase (hexadecanoyl-CoA), EC 1.3.99.3
   FAD + Palmitoyl-CoA (n-C16:0CoA) ⇌ FADH2 + Trans-Hexadec-2-enoyl-CoA  (cytosol)
   Genes: WP_015485890.1 or WP_015487723.1 or WP_015487910.1 or WP_025265281.1

17. 3-hydroxyacyl-CoA dehydratase (3-hydroxyhexadecanoyl-CoA), EC 4.2.1.74
   (S)-3-Hydroxyhexadecanoyl-CoA ⇌ H2O + Trans-Hexadec-2-enoyl-CoA  (cytosol)
   Genes: WP_015485705.1 or WP_015486050.1 or WP_015486129.1 or WP_015486322.1 or WP_015487539.1 or WP_015487885.1

18. Acetyl-CoA C-acetyltransferase, EC 2.3.1.9
   2 Acetyl-CoA ⇌ Acetoacetyl-CoA + CoA  (cytosol)
   Genes: WP_015485891.1 or WP_015486323.1 or WP_015486406.1 or WP_015488629.1

19. 3-hydroxyacyl-CoA dehydrogenase (acetoacetyl-CoA), EC 1.1.1.35
   Acetoacetyl-CoA + H+ + NADH ⇌ (S)-3-Hydroxybutanoyl-CoA + NAD+  (cytosol)
   Genes: WP_015487885.1

20. 3-hydroxyacyl-CoA dehydrogenase (acetoacetyl-CoA), EC 1.1.1.35
   (S)-3-Hydroxybutanoyl-CoA + NAD+ → Acetoacetyl-CoA + H+ + NADH  (cytosol)
   Genes: WP_015486322.1 or WP_015487625.1 or WP_015487885.1

21. 3-ketoacyl-CoA thiolase, EC 2.3.1.9
   Acetoacetyl-CoA + CoA → 2 Acetyl-CoA  (cytosol)
   Genes: WP_015485808.1 or WP_015486323.1 or WP_015486406.1

22. Acetyl-CoA C-acyltransferase (butanoyl-CoA) (r), EC 2.3.1.9
   Acetyl-CoA + Butanoyl-CoA ⇌ 3-Oxohexanoyl-CoA + CoA  (cytosol)
   Genes: WP_015485891.1 or WP_015486323.1 or WP_015486406.1

23. 3-hydroxyacyl-CoA dehydrogenase (3-oxohexanoyl-CoA), EC 1.1.1.35
   3-Oxohexanoyl-CoA + H+ + NADH ⇌ (S)-3-Hydroxyhexanoyl-CoA + NAD+  (cytosol)
   Genes: WP_015487885.1

24. 3-hydroxyacyl-CoA dehydrogenase (3-oxohexanoyl-CoA), EC 1.1.1.35
   (S)-3-Hydroxyhexanoyl-CoA + NAD+ → 3-Oxohexanoyl-CoA + H+ + NADH  (cytosol)
   Genes: WP_015486322.1 or WP_015487625.1 or WP_015487885.1

25. Acetyl-CoA C-acyltransferase (hexanoyl-CoA) (r), EC 2.3.1.9
   Acetyl-CoA + Hexanoyl-CoA (n-C6:0CoA) ⇌ 3-Oxooctanoyl-CoA + CoA  (cytosol)
   Genes: WP_015485891.1 or WP_015486323.1 or WP_015486406.1

26. 3-hydroxyacyl-CoA dehydrogenase (3-oxooctanoyl-CoA), EC 1.1.1.35
   3-Oxooctanoyl-CoA + H+ + NADH ⇌ (S)-3-Hydroxyoctanoyl-CoA + NAD+  (cytosol)
   Genes: WP_015487885.1

27. 3-hydroxyacyl-CoA dehydrogenase (3-oxooctanoyl-CoA), EC 1.1.1.35
   (S)-3-Hydroxyoctanoyl-CoA + NAD+ → 3-Oxooctanoyl-CoA + H+ + NADH  (cytosol)
   Genes: WP_015486322.1 or WP_015487625.1 or WP_015487885.1

28. Acetyl-CoA C-acyltransferase (octanoyl-CoA) (r), EC 2.3.1.9
   Acetyl-CoA + Octanoyl-CoA (n-C8:0CoA) ⇌ 3-Oxodecanoyl-CoA + CoA  (cytosol)
   Genes: WP_015485891.1 or WP_015486323.1 or WP_015486406.1

29. 3-hydroxyacyl-CoA dehydrogenase (3-oxodecanoyl-CoA), EC 1.1.1.35
   3-Oxodecanoyl-CoA + H+ + NADH ⇌ (S)-3-Hydroxydecanoyl-CoA + NAD+  (cytosol)
   Genes: WP_015487885.1

30. 3-hydroxyacyl-CoA dehydratase (3-hydroxydecanoyl-CoA), EC 4.2.1.74
   (S)-3-Hydroxydecanoyl-CoA ⇌ Trans-Dec-2-enoyl-CoA + H2O  (cytosol)
   Genes: WP_015485705.1 or WP_015486050.1 or WP_015486129.1 or WP_015486322.1 or WP_015487539.1 or WP_015487885.1

31. Acyl-CoA dehydrogenase (decanoyl-CoA), EC 1.3.99.3
   Decanoyl-CoA (n-C10:0CoA) + FAD ⇌ Trans-Dec-2-enoyl-CoA + FADH2  (cytosol)
   Genes: WP_015485890.1 or WP_015487723.1 or WP_015487910.1 or WP_025265281.1

32. 3-hydroxyacyl-CoA dehydrogenase (3-oxodecanoyl-CoA), EC 1.1.1.35
   (S)-3-Hydroxydecanoyl-CoA + NAD+ → 3-Oxodecanoyl-CoA + H+ + NADH  (cytosol)
   Genes: WP_015486322.1 or WP_015487625.1 or WP_015487885.1

33. Acetyl-CoA C-acyltransferase (dodecanoyl-CoA) (r), EC 2.3.1.9
   Acetyl-CoA + Dodecanoyl-CoA (n-C12:0CoA) ⇌ 3-Oxotetradecanoyl-CoA + CoA  (cytosol)
   Genes: WP_015485891.1 or WP_015486323.1 or WP_015486406.1

34. 3-hydroxyacyl-CoA dehydrogenase (3-oxotetradecanoyl-CoA), EC 1.1.1.35
   3-Oxotetradecanoyl-CoA + H+ + NADH ⇌ (S)-3-Hydroxytetradecanoyl-CoA + NAD+  (cytosol)
   Genes: WP_015487885.1

35. 3-hydroxyacyl-CoA dehydrogenase (3-oxotetradecanoyl-CoA), EC 1.1.1.35
   (S)-3-Hydroxytetradecanoyl-CoA + NAD+ → 3-Oxotetradecanoyl-CoA + H+ + NADH  (cytosol)
   Genes: WP_015486322.1 or WP_015487625.1 or WP_015487885.1

36. Acetyl-CoA C-acyltransferase (tetradecanoyl-CoA) (r), EC 2.3.1.9
   Acetyl-CoA + Tetradecanoyl-CoA (n-C14:0CoA) ⇌ 3-Oxohexadecanoyl-CoA + CoA  (cytosol)
   Genes: WP_015485891.1 or WP_015486323.1 or WP_015486406.1

37. 3-hydroxyacyl-CoA dehydrogenase (3-oxohexadecanoyl-CoA), EC 1.1.1.35
   3-Oxohexadecanoyl-CoA + H+ + NADH ⇌ (S)-3-Hydroxyhexadecanoyl-CoA + NAD+  (cytosol)
   Genes: WP_015487885.1

38. 3-hydroxyacyl-CoA dehydrogenase (3-oxohexadecanoyl-CoA), EC 1.1.1.35
   (S)-3-Hydroxyhexadecanoyl-CoA + NAD+ → 3-Oxohexadecanoyl-CoA + H+ + NADH  (cytosol)
   Genes: WP_015486322.1 or WP_015487625.1 or WP_015487885.1

39. Acetyl-CoA acyltransferase (hexadecanoyl-CoA), (r)
   3-Oxooctadecanoyl-CoA + CoA ⇌ Acetyl-CoA + Palmitoyl-CoA (n-C16:0CoA)  (cytosol)
   Genes: WP_015485891.1 or WP_015486323.1 or WP_015486406.1

40. Acetyl-CoA carboxylase, EC 6.4.1.2
   Acetyl-CoA + ATP + Bicarbonate → ADP + H+ + Malonyl-CoA + Phosphate  (cytosol)

41. Malonyl-CoA-ACP transacylase, EC 2.3.1.86
   Acyl carrier protein + Malonyl-CoA ⇌ CoA + Malonyl-[acyl-carrier protein]  (cytosol)
   Genes: WP_015486803.1 or (WP_015486803.1 and WP_015486805.1)

42. Beta-ketoacyl-ACP synthase, EC 2.3.1.86
   Acetyl-ACP + H+ + Malonyl-[acyl-carrier protein] → Acyl carrier protein + Acetoacetyl-ACP + CO2  (cytosol)
   Genes: WP_015486634.1 or WP_015487119.1

43. Acetyl-CoA ACP transacylase, EC 2.3.1.86
   Acyl carrier protein + Acetyl-CoA ⇌ Acetyl-ACP + CoA  (cytosol)
   Genes: WP_015486634.1 or (WP_015486805.1 and WP_015487839.1)

44. Beta-ketoacyl-ACP synthase (2), EC 2.3.1.180
   Acetyl-CoA + H+ + Malonyl-[acyl-carrier protein] → Acetoacetyl-ACP + CO2 + CoA  (cytosol)
   Genes: WP_015487839.1

45. 3-hydroxy-myristoyl-ACP synthesis
   Dodecanoyl-ACP (n-C12:0ACP) + 2 H+ + Malonyl-[acyl-carrier protein] + NADPH → (R)-3-Hydroxytetradecanoyl-[acyl-carrier protein] + Acyl carrier protein + CO2 + NADP+  (cytosol)
   Genes: WP_015486634.1 and WP_015486804.1

46. Malonyl-ACP decarboxylase, EC 4.1.1.87
   H+ + Malonyl-[acyl-carrier protein] → Acetyl-ACP + CO2  (cytosol)
   Genes: WP_015486634.1

47. Acetyl-CoA C-acyltransferase (decanoyl-CoA) (r), EC 2.3.1.9
   3-Oxododecanoyl-CoA + CoA → Acetyl-CoA + Decanoyl-CoA (n-C10:0CoA)  (cytosol)
   Genes: WP_015485891.1 or WP_015486323.1 or WP_015486406.1

48. 3-hydroxyacyl-CoA dehydrogenase (3-oxododecanoyl-CoA), EC 1.1.1.35
   3-Oxododecanoyl-CoA + H+ + NADH ⇌ (S)-3-Hydroxydodecanoyl-CoA + NAD+  (cytosol)
   Genes: WP_015487885.1

49. 3-hydroxyacyl-CoA dehydrogenase (3-oxododecanoyl-CoA), EC 1.1.1.35
   (S)-3-Hydroxydodecanoyl-CoA + NAD+ → 3-Oxododecanoyl-CoA + H+ + NADH  (cytosol)
   Genes: WP_015486322.1 or WP_015487625.1 or WP_015487885.1

50. 3-hydroxyacyl-CoA dehydrogenase (3-oxooctadecanoyl-CoA), peroxisomal, EC 1.1.1.35
   3-Oxooctadecanoyl-CoA + H+ + NADH ⇌ (S)-3-Hydroxyoctadecanoyl-CoA + NAD+  (cytosol)
   Genes: WP_015487885.1

51. 3-hydroxyacyl-CoA dehydrogenase (3-oxooctadecanoyl-CoA), EC 1.1.1.35
   (S)-3-Hydroxyoctadecanoyl-CoA + NAD+ → 3-Oxooctadecanoyl-CoA + H+ + NADH  (cytosol)
   Genes: WP_015487625.1 or WP_015487885.1